sulfoquinovosyl diacylglycerol biosynthesis

Organism: Dianthus caryophyllus
Source: CarnationCyc enzyme list, placed on PMN pathways by enzyme name (computationally predicted pathway/genome database)

Steps:
1. UDP-α-D-glucose + sulfite + H+ => UDP-α-D-sulfoquinovopyranose + H2O (EC 3.13.1.1; RXN-1223)
   enzyme: UDP-sulfoquinovose synthase, encoded by DCA14366
2. UDP-α-D-sulfoquinovopyranose + a 1,2-diacyl-sn-glycerol => a 1,2-diacyl-3-(6-sulfo-α-D-quinovosyl)-sn-glycerol + UDP + H+ (EC 2.4.1; RXN-1224)
   no enzyme is linked to this step in the database

Genes (1): DCA14366

Identifier: PWYQT-4427
Synonyms: SQDG biosynthesis
Pathway class: Fatty Acid and Lipid Biosynthesis
Evidence in the reference record: computational

Summary (from the reference record of this pathway):
Photosynthetic membranes, such as plant chloroplast membranes, need a certain amount of anionic lipids for their proper function. These anionic lipids can be either provided as phospholipids (i.e. phosphatidylglycerol) or sulfolipids (i.e. sulfoquinovosyldiacylglycerol or SQDG). SQDG is also classified as a glycolipid. However the characteristic structure of SQDG is the unique head group constituent sulfoquinovose, which is a derivative of glucose where 6-hydroxy is replaced by sulfonate. The synthesis of SQDG is not crucial under normal growth condition. It only becomes important when phosphate is limited[PMID 9465123]. Under such conditions, the increase of SQDG levels compensates the decrease of phospholipids and ensures a constant proportion of anionic lipids in chloroplast membranes [PMID 14675442].
